Regulon: maker-scaffold04231-augustus-gene-0.29 targets (part 6 of 6)
Species: Castanea mollissima
Database: PlantRegMap

Genes with the motif in their promoter, continued:
g21385 g14880 augustus_masked-scaffold01900-abinit-gene-0.8 maker-scaffold08900-snap-gene-0.20 g46328 g75873 augustus_masked-scaffold00062-abinit-gene-1.2 maker-scaffold03075-augustus-gene-0.21 augustus_masked-scaffold37443-abinit-gene-0.0 maker-scaffold00491-augustus-gene-1.11 g22666 maker-scaffold06373-augustus-gene-0.11 augustus_masked-scaffold05666-abinit-gene-0.3 maker-scaffold03245-snap-gene-0.12 augustus_masked-scaffold07309-abinit-gene-0.0 g42053 augustus_masked-scaffold06096-abinit-gene-0.1 g7741 g22355 augustus_masked-scaffold00345-abinit-gene-0.2 g56234 augustus_masked-scaffold32591-abinit-gene-0.0 g52315 maker-scaffold01060-augustus-gene-0.23 g79805
augustus_masked-scaffold17028-abinit-gene-0.1 augustus_masked-scaffold02111-abinit-gene-0.8 maker-scaffold02071-augustus-gene-0.30 g12263 g7610 g6838 augustus_masked-scaffold02615-abinit-gene-0.2 g76595 g77773 maker-scaffold01007-snap-gene-0.40 g76321 maker-scaffold02239-augustus-gene-0.27 g49371 g46657 snap_masked-scaffold00697-abinit-gene-0.25 maker-scaffold01255-augustus-gene-0.26 maker-scaffold00851-augustus-gene-0.48 augustus_masked-scaffold05143-abinit-gene-0.2 g36538 maker-scaffold00581-augustus-gene-0.25 g18999 g25417 snap_masked-scaffold13826-abinit-gene-0.7 g17807 g25511
maker-scaffold06013-augustus-gene-0.13 g56286 g52130 g6043 maker-scaffold00895-snap-gene-0.40 g5639 g4304 maker-scaffold10558-augustus-gene-0.7 augustus_masked-scaffold18386-abinit-gene-0.0 augustus_masked-scaffold00227-abinit-gene-1.3 g67397 augustus_masked-scaffold14530-abinit-gene-0.0 augustus_masked-scaffold04783-abinit-gene-0.3 g23104 maker-scaffold04575-augustus-gene-0.13 g2211 augustus_masked-scaffold03618-abinit-gene-0.1 augustus_masked-scaffold07045-abinit-gene-0.0 g64107 g21647 g55121 maker-scaffold07911-snap-gene-0.17 snap_masked-scaffold06275-abinit-gene-0.7 maker-scaffold02715-augustus-gene-0.22 g58778
g42276 augustus_masked-scaffold00586-abinit-gene-0.16 g7551 g19838 g47671 g53393 g48160 g14273 maker-scaffold06330-snap-gene-0.10 maker-scaffold01671-snap-gene-0.17 snap_masked-scaffold04629-abinit-gene-0.8 maker-scaffold03259-augustus-gene-0.42 g6964 snap_masked-scaffold08843-abinit-gene-0.1 snap_masked-scaffold01585-abinit-gene-0.19 g49114 g76137 g56451 maker-scaffold16039-snap-gene-0.5 g12110 g50543 g49894 maker-scaffold31102-augustus-gene-0.3 g34888 g17886
g26038 g11309 g18968 g71382 augustus_masked-scaffold12530-abinit-gene-0.0 augustus_masked-scaffold07045-abinit-gene-0.3 g42857 maker-scaffold14338-snap-gene-0.9 g67829 augustus_masked-scaffold08917-abinit-gene-0.2 g20703 g77454 g1320 g51271 g66819 g72056 g58446 maker-scaffold00175-augustus-gene-0.37 g2391 g305 g49862 g32567 g34470 augustus_masked-scaffold14957-abinit-gene-0.2 g72666
augustus_masked-scaffold00894-abinit-gene-0.4 maker-scaffold00487-snap-gene-0.35 snap_masked-scaffold03507-abinit-gene-0.18 g18683 g58650 g70375 g7898 maker-scaffold01848-snap-gene-0.42 g16697 g75674 g37880 maker-scaffold01259-augustus-gene-0.35 maker-scaffold28008-augustus-gene-0.3 maker-scaffold00781-augustus-gene-0.56 snap_masked-scaffold00305-abinit-gene-1.12 g24721 g63752 maker-scaffold07801-snap-gene-0.7 g48060 g46763 maker-scaffold07511-augustus-gene-0.7 augustus_masked-scaffold05058-abinit-gene-0.3 maker-scaffold07766-augustus-gene-0.10 g77283 g75728
g10916 g50989 maker-scaffold19609-augustus-gene-0.4 augustus_masked-scaffold05351-abinit-gene-0.4 maker-scaffold08296-snap-gene-0.14 augustus_masked-scaffold02362-abinit-gene-0.3 maker-scaffold08811-augustus-gene-0.6 maker-scaffold08197-augustus-gene-0.9 g65278 maker-scaffold04980-augustus-gene-0.6 augustus_masked-scaffold11613-abinit-gene-0.2 g40118 augustus_masked-scaffold02346-abinit-gene-0.0 maker-scaffold16040-snap-gene-0.7 augustus_masked-scaffold16329-abinit-gene-0.0 snap_masked-scaffold04691-abinit-gene-0.3 g57669 g54308 augustus_masked-scaffold16276-abinit-gene-0.2 augustus_masked-scaffold02110-abinit-gene-0.0 g55723 g23852 maker-scaffold03022-snap-gene-0.22 g63365 g78072
maker-scaffold02052-snap-gene-0.26 g51209 g32931 g1205 g23676 snap_masked-scaffold10769-abinit-gene-0.5 maker-scaffold02014-augustus-gene-0.29 maker-scaffold14544-augustus-gene-0.5 g49716 g41709 g17647 g49833 maker-scaffold23725-augustus-gene-0.2 g60664 maker-scaffold00858-snap-gene-0.37 g10792 g29581 g79020 g73826 snap_masked-scaffold02840-abinit-gene-0.13 maker-scaffold02595-snap-gene-0.26 maker-scaffold00068-augustus-gene-1.31 snap_masked-scaffold00473-abinit-gene-1.5 g17100 g80108
g15518 g4773 snap_masked-scaffold08216-abinit-gene-0.5 g40897 g30245 augustus_masked-scaffold14447-abinit-gene-0.1 g27036 maker-scaffold00506-snap-gene-0.31 maker-scaffold01658-augustus-gene-0.29 g54595 maker-scaffold05674-augustus-gene-0.9 augustus_masked-scaffold34133-abinit-gene-0.0 g50862 maker-scaffold02913-snap-gene-0.25 g4552 g16283 maker-scaffold01367-augustus-gene-0.38 g4210 augustus_masked-scaffold01455-abinit-gene-0.7 g40569 g76853 augustus_masked-scaffold03554-abinit-gene-0.8 g38429 augustus_masked-scaffold08056-abinit-gene-0.1 g36831
augustus_masked-scaffold35392-abinit-gene-0.0 snap_masked-scaffold13776-abinit-gene-0.6 g24687 g22037 g71812 g59525 g58375 g26452 g5526 snap_masked-scaffold15205-abinit-gene-0.1 maker-scaffold04161-snap-gene-0.26 maker-scaffold00152-snap-gene-0.23 g77488 g37840 g809 g50619 augustus_masked-scaffold16086-abinit-gene-0.0 maker-scaffold18010-augustus-gene-0.2 g16152 g59667 maker-scaffold10956-augustus-gene-0.15 g52368 g73406 maker-scaffold03787-augustus-gene-0.23 augustus_masked-scaffold06766-abinit-gene-0.1
maker-scaffold04091-snap-gene-0.22 g60873 g46512 g5970 augustus_masked-scaffold00068-abinit-gene-0.5 maker-scaffold06547-augustus-gene-0.16 augustus_masked-scaffold04983-abinit-gene-0.5 g10341 snap_masked-scaffold00634-abinit-gene-0.23 g44313 maker-scaffold00043-snap-gene-2.13 maker-scaffold09712-augustus-gene-0.11 maker-scaffold00141-snap-gene-0.36 maker-scaffold04344-augustus-gene-0.9 g74973 augustus_masked-scaffold01208-abinit-gene-0.3 snap_masked-scaffold00181-abinit-gene-0.26 augustus_masked-scaffold13973-abinit-gene-0.0 maker-scaffold01425-snap-gene-0.54 augustus_masked-scaffold00318-abinit-gene-1.4 augustus_masked-scaffold28088-abinit-gene-0.1 augustus_masked-scaffold20855-abinit-gene-0.0 maker-scaffold07006-snap-gene-0.15 g11928 maker-scaffold16308-augustus-gene-0.4
g40491 maker-scaffold00105-augustus-gene-0.37 g11040 maker-scaffold18892-augustus-gene-0.4 g74596 maker-scaffold02698-augustus-gene-0.21 g40950 g72465 augustus_masked-scaffold02514-abinit-gene-0.3 g70275 g79528 g62737 g19432 g78842 maker-scaffold05603-snap-gene-0.9 maker-scaffold37591-snap-gene-0.3 g62370 snap_masked-scaffold10101-abinit-gene-0.1 maker-scaffold08230-snap-gene-0.8 g25813 snap_masked-scaffold03783-abinit-gene-0.21 g10035 g24735 g521 g3270
g20746 maker-scaffold00069-snap-gene-1.76 g76138 snap_masked-scaffold05972-abinit-gene-0.7 g75177 augustus_masked-scaffold05722-abinit-gene-0.0 snap_masked-scaffold39397-abinit-gene-0.2 g1039 g18407 g21409 g62601 snap_masked-scaffold11139-abinit-gene-0.3 maker-scaffold32429-snap-gene-0.4 maker-scaffold03928-snap-gene-0.21 maker-scaffold06582-snap-gene-0.15 g28597 maker-scaffold09408-snap-gene-0.11 augustus_masked-scaffold03599-abinit-gene-0.4 augustus_masked-scaffold00151-abinit-gene-1.4 snap_masked-scaffold18119-abinit-gene-0.1 augustus_masked-scaffold00367-abinit-gene-0.9 g19098 g26467 g60077 g1418
augustus_masked-scaffold03163-abinit-gene-0.1 g2038 maker-scaffold01178-snap-gene-0.39 maker-scaffold01123-snap-gene-0.38 g5644 augustus_masked-scaffold26478-abinit-gene-0.2 g63513 maker-scaffold00032-snap-gene-1.47 snap_masked-scaffold05328-abinit-gene-0.8 snap_masked-scaffold06032-abinit-gene-0.6 g26221 g21691 g26600 maker-scaffold02226-augustus-gene-0.29 augustus_masked-scaffold02508-abinit-gene-0.2 g54685 g1721 maker-scaffold00128-snap-gene-1.33 augustus_masked-scaffold07503-abinit-gene-0.1 augustus_masked-scaffold20810-abinit-gene-0.0 g33976 g37874 augustus_masked-scaffold20711-abinit-gene-0.1 g31696 g34644
g39788 g49809 g33183 g21166 maker-scaffold00522-snap-gene-0.41 snap_masked-scaffold00752-abinit-gene-0.14 maker-scaffold01234-snap-gene-0.37 augustus_masked-scaffold03237-abinit-gene-0.3 augustus_masked-scaffold09416-abinit-gene-0.0 augustus_masked-scaffold09509-abinit-gene-0.4 augustus_masked-scaffold06911-abinit-gene-0.3 g58573 maker-scaffold18912-augustus-gene-0.1 snap_masked-scaffold04968-abinit-gene-0.6 g8172 g26830 g61273 g27390 maker-scaffold00002-augustus-gene-0.40 g44557 maker-scaffold16759-snap-gene-0.6 augustus_masked-scaffold01288-abinit-gene-0.3 g73338 maker-scaffold12203-snap-gene-0.11 g43164
g72022 g56729 snap_masked-scaffold04275-abinit-gene-0.5 maker-scaffold06533-snap-gene-0.16 maker-scaffold02780-augustus-gene-0.25 maker-scaffold06890-snap-gene-0.9 snap_masked-scaffold09854-abinit-gene-0.4 maker-scaffold00097-augustus-gene-0.33 maker-scaffold00156-augustus-gene-0.29 augustus_masked-scaffold03853-abinit-gene-0.0 maker-scaffold28713-snap-gene-0.2 maker-scaffold01463-snap-gene-0.37 maker-scaffold00676-augustus-gene-0.35 g21395 maker-scaffold17540-augustus-gene-0.6 augustus_masked-scaffold02098-abinit-gene-0.6 g40988 g2856 maker-scaffold03548-snap-gene-0.18 g46951 maker-scaffold03162-snap-gene-0.26 snap_masked-scaffold15040-abinit-gene-0.3 augustus_masked-scaffold07367-abinit-gene-0.0 g48715 maker-scaffold02108-augustus-gene-0.17
maker-scaffold13136-augustus-gene-0.5 augustus_masked-scaffold04298-abinit-gene-0.4 g41915 maker-scaffold11432-snap-gene-0.8 maker-scaffold10663-snap-gene-0.12 g33893 g52448 g14640 g74166 g51285 g29167 g57230 g32360 g51442 g82 g37272 augustus_masked-scaffold04146-abinit-gene-0.7 maker-scaffold04418-augustus-gene-0.7 maker-scaffold06816-augustus-gene-0.7 g36431 maker-scaffold01267-snap-gene-0.38 maker-scaffold00402-snap-gene-1.25 maker-scaffold29438-snap-gene-0.0 maker-scaffold20254-snap-gene-0.4 maker-scaffold22356-snap-gene-0.6
g41966 g19424 g49919 maker-scaffold28527-snap-gene-0.3 g19621 g3333 maker-scaffold11430-snap-gene-0.8 g56184 g7136 maker-scaffold01926-snap-gene-0.31 g1966 g15551 maker-scaffold05730-snap-gene-0.21 snap_masked-scaffold01891-abinit-gene-0.24 augustus_masked-scaffold07761-abinit-gene-0.2 g53605 g24179 g80282 g19618 g40848 g59273 g7836 augustus_masked-scaffold00261-abinit-gene-1.1 g4104 g67295
g48523 maker-scaffold15961-augustus-gene-0.9 g30131 augustus_masked-scaffold02461-abinit-gene-0.0 maker-scaffold05271-snap-gene-0.17 augustus_masked-scaffold09184-abinit-gene-0.3 g57996 g44121 augustus_masked-scaffold03099-abinit-gene-0.6 g61566 augustus_masked-scaffold02283-abinit-gene-0.0 maker-scaffold11497-augustus-gene-0.7 maker-scaffold02857-snap-gene-0.23 g34787 snap_masked-scaffold09132-abinit-gene-0.8 g68789 g20513 g51779 g71219 maker-scaffold21051-augustus-gene-0.4 g19 g14851 maker-scaffold09446-snap-gene-0.13 g6117 g80217
snap_masked-scaffold13933-abinit-gene-0.5 g23514 g42042 g49834 g18055 g30465 maker-scaffold14783-augustus-gene-0.4 maker-scaffold18982-snap-gene-0.6 maker-scaffold02154-augustus-gene-0.21 g20905 g51053 g77516 g51212 maker-scaffold00134-augustus-gene-1.24 g30387 g27883 snap_masked-scaffold00054-abinit-gene-0.14 maker-scaffold01830-snap-gene-0.42 g54324 maker-scaffold00871-augustus-gene-0.31 g17401 maker-scaffold00032-augustus-gene-1.45 maker-scaffold03017-snap-gene-0.18 augustus_masked-scaffold04617-abinit-gene-0.1 g76852
g56640 maker-scaffold03063-augustus-gene-0.18 maker-scaffold04464-snap-gene-0.23 g43158 maker-scaffold04515-snap-gene-0.13 g46231 g48469 maker-scaffold21284-snap-gene-0.3 g9654 g53418 maker-scaffold00821-augustus-gene-0.36 maker-scaffold02145-snap-gene-0.28 g61564 g15132 g16121 augustus_masked-scaffold00051-abinit-gene-1.0 g11286 g70043 snap_masked-scaffold08891-abinit-gene-0.5 maker-scaffold02706-snap-gene-0.13 maker-scaffold03165-snap-gene-0.22 g11170 maker-scaffold08064-augustus-gene-0.13 g41281 g77835
g74881 g38579 g3205 maker-scaffold10377-augustus-gene-0.11 augustus_masked-scaffold00614-abinit-gene-0.7 g38820 g8953 g75263 augustus_masked-scaffold18550-abinit-gene-0.1 maker-scaffold00668-snap-gene-0.46 g51505 maker-scaffold19712-snap-gene-0.4 g55581 g8063 maker-scaffold17352-augustus-gene-0.7 maker-scaffold01094-augustus-gene-0.32 g45497 maker-scaffold02076-augustus-gene-0.25 g46097 g55291 g13894 g8426 g69038 g7618 g22983
g46658 g30047 g16513 maker-scaffold18278-augustus-gene-0.2 maker-scaffold00824-augustus-gene-0.20 g30720 maker-scaffold03148-snap-gene-0.26 snap_masked-scaffold00746-abinit-gene-0.25 maker-scaffold20626-snap-gene-0.4 g30430 maker-scaffold14132-snap-gene-0.7 augustus_masked-scaffold07907-abinit-gene-0.2 g54832 maker-scaffold02786-augustus-gene-0.22 augustus_masked-scaffold02778-abinit-gene-0.6 g23673 maker-scaffold02055-snap-gene-0.23 g25940 g9906 augustus_masked-scaffold21311-abinit-gene-0.0 maker-scaffold02462-augustus-gene-0.13 g63347 maker-scaffold02041-augustus-gene-0.34 g20268 g6476
g62672 augustus_masked-scaffold04832-abinit-gene-0.2 g59498 augustus_masked-scaffold00326-abinit-gene-0.11 snap_masked-scaffold02243-abinit-gene-0.26 g52989 g19492 g35984 g32699 g1702 augustus_masked-scaffold00053-abinit-gene-1.4 g72541 maker-scaffold05228-augustus-gene-0.14 maker-scaffold01302-augustus-gene-0.35 g6147 maker-scaffold05485-augustus-gene-0.18 augustus_masked-scaffold03198-abinit-gene-0.4 maker-scaffold00297-snap-gene-1.22 snap_masked-scaffold02843-abinit-gene-0.22 augustus_masked-scaffold00676-abinit-gene-0.11 g34879 g20343 maker-scaffold04667-augustus-gene-0.18 g17913 augustus_masked-scaffold02092-abinit-gene-0.14
g11864 maker-scaffold01626-augustus-gene-0.17 g9576 augustus_masked-scaffold08317-abinit-gene-0.2 augustus_masked-scaffold09566-abinit-gene-0.1 augustus_masked-scaffold21325-abinit-gene-0.0 maker-scaffold10184-snap-gene-0.10 g35019 maker-scaffold00404-augustus-gene-0.32 maker-scaffold04558-augustus-gene-0.8 g78979 g49814 g17831 g8572 maker-scaffold00188-augustus-gene-0.36 snap_masked-scaffold01374-abinit-gene-0.37 g70253 g17140 maker-scaffold05339-snap-gene-0.12 g48130 g13529 maker-scaffold09839-augustus-gene-0.7 maker-scaffold07995-snap-gene-0.10 maker-scaffold01008-snap-gene-0.53 snap_masked-scaffold33777-abinit-gene-0.4
augustus_masked-scaffold02392-abinit-gene-0.3 g67128 g26443 maker-scaffold41244-augustus-gene-0.2 g46769 g39400 g68076 g12579 g20743 maker-scaffold00028-snap-gene-1.55 maker-scaffold00161-snap-gene-1.33 g16127 augustus_masked-scaffold14712-abinit-gene-0.0 snap_masked-scaffold07236-abinit-gene-0.5 maker-scaffold10122-augustus-gene-0.2 maker-scaffold13165-snap-gene-0.5 maker-scaffold01118-snap-gene-0.43 g55934 maker-scaffold00002-augustus-gene-0.39 g64598 g41491 g53370 g60646 maker-scaffold00198-snap-gene-1.27 g44148
g77235 g59478 augustus_masked-scaffold01016-abinit-gene-0.7 g32425 g41265 g41980 maker-scaffold01449-augustus-gene-0.24 g69369 g73494 augustus_masked-scaffold18418-abinit-gene-0.0 snap_masked-scaffold00125-abinit-gene-0.20 g42668 g46352 g54535 g61269 augustus_masked-scaffold15777-abinit-gene-0.0 augustus_masked-scaffold01585-abinit-gene-0.10 g63115 augustus_masked-scaffold03030-abinit-gene-0.0 g8479 g49868 g55136 g74161 maker-scaffold11641-snap-gene-0.9 augustus_masked-scaffold10285-abinit-gene-0.2
g2531 g49885 g48887 g36698 g67433 g59934 g22805 snap_masked-scaffold18521-abinit-gene-0.2 g42357 g47280 g40195 maker-scaffold03404-snap-gene-0.37 maker-scaffold06360-augustus-gene-0.17 g54108 snap_masked-scaffold24883-abinit-gene-0.1 g57380 g7734 g40204 snap_masked-scaffold00660-abinit-gene-0.8 g35299 maker-scaffold00433-snap-gene-1.14 maker-scaffold00204-snap-gene-1.21 maker-scaffold00389-augustus-gene-1.14 augustus_masked-scaffold00777-abinit-gene-0.12 g75783
augustus_masked-scaffold00903-abinit-gene-0.14 g38912 g44638 maker-scaffold14251-snap-gene-0.2 g47417 maker-scaffold01494-augustus-gene-0.32 augustus_masked-scaffold02044-abinit-gene-0.9 g13862 g28485 maker-scaffold01657-snap-gene-0.23 snap_masked-scaffold25027-abinit-gene-0.3 augustus_masked-scaffold04465-abinit-gene-0.0 maker-scaffold06573-snap-gene-0.13 augustus_masked-scaffold00917-abinit-gene-0.11 maker-scaffold00678-snap-gene-0.24 augustus_masked-scaffold00633-abinit-gene-0.3 augustus_masked-scaffold05840-abinit-gene-0.4 maker-scaffold08483-snap-gene-0.16 g3343 g11036 g76741 maker-scaffold00911-snap-gene-0.66 maker-scaffold09123-snap-gene-0.18 g40622 g42192
g35151 maker-scaffold09364-augustus-gene-0.6 augustus_masked-scaffold01394-abinit-gene-0.9 g3686 snap_masked-scaffold06760-abinit-gene-0.11 augustus_masked-scaffold10524-abinit-gene-0.0 augustus_masked-scaffold05591-abinit-gene-0.0 g75784 g39137 snap_masked-scaffold01464-abinit-gene-0.15 g6177 g10946 g58169 g21261 maker-scaffold06028-augustus-gene-0.5 g54287 g48551 maker-scaffold03857-augustus-gene-0.23 g71348 augustus_masked-scaffold00245-abinit-gene-0.0 g75848 augustus_masked-scaffold05944-abinit-gene-0.1 augustus_masked-scaffold11175-abinit-gene-0.1 g21592 maker-scaffold04310-snap-gene-0.24
g68693 g54171 g19676 g54109 g43124 maker-scaffold01188-snap-gene-0.34 maker-scaffold02299-snap-gene-0.31 g66963 g42022 maker-scaffold00041-snap-gene-0.46 maker-scaffold09042-snap-gene-0.17 g37786 maker-scaffold21266-snap-gene-0.6 g26433 g76980 g20011 g79710 g55973 maker-scaffold10805-snap-gene-0.10 augustus_masked-scaffold22805-abinit-gene-0.1 g2754 maker-scaffold06455-snap-gene-0.18 augustus_masked-scaffold06247-abinit-gene-0.2 g61389 g24394
g41476 augustus_masked-scaffold04346-abinit-gene-0.8 maker-scaffold00747-snap-gene-0.50 g15930 maker-scaffold04069-snap-gene-0.16 augustus_masked-scaffold17868-abinit-gene-0.1 maker-scaffold12089-snap-gene-0.4 g41891 g45558 maker-scaffold04777-augustus-gene-0.19 g57789 maker-scaffold00066-augustus-gene-1.28 g52457 maker-scaffold06515-snap-gene-0.17 g53565 maker-scaffold00687-augustus-gene-0.35 maker-scaffold01016-augustus-gene-0.34 maker-scaffold00587-snap-gene-0.44 augustus_masked-scaffold09184-abinit-gene-0.1 augustus_masked-scaffold11376-abinit-gene-0.1 snap_masked-scaffold27637-abinit-gene-0.1 g66576 g19637 augustus_masked-scaffold18438-abinit-gene-0.2 g57788
snap_masked-scaffold06697-abinit-gene-0.8 g41454 augustus_masked-scaffold00714-abinit-gene-0.1 g42695 augustus_masked-scaffold00549-abinit-gene-0.2 g55862 g41854 g58081 g8910 augustus_masked-scaffold08265-abinit-gene-0.0 g47346 g70614 g67317 maker-scaffold08930-snap-gene-0.18 g2049 maker-scaffold08318-snap-gene-0.20 g75734 maker-scaffold02268-snap-gene-0.23 g74923 g4705 g19592 g54817 augustus_masked-scaffold05656-abinit-gene-0.6 g63903 g47421
g17533 maker-scaffold22423-augustus-gene-0.1 augustus_masked-scaffold08735-abinit-gene-0.0 maker-scaffold01180-snap-gene-0.37 maker-scaffold08595-snap-gene-0.12 maker-scaffold02120-snap-gene-0.33 g29846 g37134 maker-scaffold00062-augustus-gene-0.20 g70278 maker-scaffold01235-snap-gene-0.26 maker-scaffold14652-snap-gene-0.6 g19100 g58276 augustus_masked-scaffold00126-abinit-gene-1.0 g34743 g78995 g47744 augustus_masked-scaffold03248-abinit-gene-0.1 g57007 g53243 g34150 maker-scaffold01558-snap-gene-0.26 g78724 g50726
maker-scaffold02041-snap-gene-0.40 g2392 g2429 g73279 g52331 g18873 g30792 maker-scaffold14287-snap-gene-0.7 g79391 g16274 g67878 g78623 maker-scaffold05519-augustus-gene-0.22 g60026 g18890 g61839 g65280 g12880 maker-scaffold00768-augustus-gene-0.39 g73530 g62433 maker-scaffold00066-snap-gene-0.51 g36865 g35951 g11627
g69924 maker-scaffold07994-snap-gene-0.18 g64706 g35690 augustus_masked-scaffold14110-abinit-gene-0.0 augustus_masked-scaffold32554-abinit-gene-0.0 g42966 g34687 augustus_masked-scaffold06700-abinit-gene-0.2 g15632 augustus_masked-scaffold03834-abinit-gene-0.0 maker-scaffold00104-augustus-gene-1.45 maker-scaffold01368-snap-gene-0.32 g40641 g26296 snap_masked-scaffold27102-abinit-gene-0.2 maker-scaffold05698-snap-gene-0.16 maker-scaffold06932-augustus-gene-0.9 g46838 g8974 maker-scaffold03265-snap-gene-0.29 g53596 g61361 g13923 g68705
g40250 g54583 augustus_masked-scaffold41211-abinit-gene-0.0 g16018 g37678 maker-scaffold01622-snap-gene-0.30 g46917 maker-scaffold00215-augustus-gene-0.33 g16596 g50781 maker-scaffold22984-snap-gene-0.3 maker-scaffold00040-snap-gene-0.45 g42610 g27179 maker-scaffold12058-snap-gene-0.9 maker-scaffold02552-augustus-gene-0.14 maker-scaffold07808-snap-gene-0.17 g71694 g2112 g33033 maker-scaffold30238-snap-gene-0.3 g47071 g34449 maker-scaffold15564-augustus-gene-0.6 g17701
maker-scaffold00157-augustus-gene-0.49 g60112 g64552 g30950 augustus_masked-scaffold06178-abinit-gene-0.1 g52210 g7666 g58224 g19986 g52660 g38185 augustus_masked-scaffold15496-abinit-gene-0.2 maker-scaffold13248-augustus-gene-0.4 maker-scaffold03113-augustus-gene-0.13 g53585 maker-scaffold03688-snap-gene-0.20 g504 g32479 g78877 g55351 g16295 g22025 augustus_masked-scaffold01849-abinit-gene-0.2 g3557 g66894
maker-scaffold03228-snap-gene-0.29 g66828 g13773 g73339 maker-scaffold00136-augustus-gene-0.32 maker-scaffold04425-augustus-gene-0.12 g25179 snap_masked-scaffold02427-abinit-gene-0.19 maker-scaffold04002-augustus-gene-0.20 maker-scaffold00142-snap-gene-0.21 maker-scaffold00677-augustus-gene-0.33 augustus_masked-scaffold00985-abinit-gene-0.9 maker-scaffold04762-augustus-gene-0.18 maker-scaffold04668-snap-gene-0.22 g72120 maker-scaffold02070-snap-gene-0.33 augustus_masked-scaffold04499-abinit-gene-0.2 g8726 g53670 maker-scaffold06768-snap-gene-0.7 maker-scaffold06186-augustus-gene-0.14 g7600 snap_masked-scaffold02185-abinit-gene-0.14 augustus_masked-scaffold01253-abinit-gene-0.10 g65236
g18964 maker-scaffold04791-augustus-gene-0.13 maker-scaffold07731-snap-gene-0.12 g31923 g70915 g75107 maker-scaffold08732-snap-gene-0.9 g13357 maker-scaffold08238-snap-gene-0.15 g6421 g3139 g34623 augustus_masked-scaffold20513-abinit-gene-0.2 augustus_masked-scaffold13422-abinit-gene-0.0 maker-scaffold01634-snap-gene-0.14 maker-scaffold20232-augustus-gene-0.3 g63632 g39803 g28834 augustus_masked-scaffold00454-abinit-gene-1.6 augustus_masked-scaffold17484-abinit-gene-0.0 maker-scaffold02582-snap-gene-0.33 maker-scaffold01663-augustus-gene-0.31 maker-scaffold02093-augustus-gene-0.38 snap_masked-scaffold06187-abinit-gene-0.7
g74880 snap_masked-scaffold01968-abinit-gene-0.16 g28317 g39238 snap_masked-scaffold10138-abinit-gene-0.5 maker-scaffold25027-snap-gene-0.6 g1327 g24464 g279 g20064 g31041 g31801 g20686
